A KEGG organism pathway
Organism: Thiobacillus sedimenti (Prokaryotes > Bacteria > Betaproteobacteria > Thiobacillus)
The steps and any description are KEGG's general ones. This genome's genes are matched to them by orthology.
Only part of this genome's gene assignments is listed here.

## Reaction sequence 1 (genes listed for only part of it)
(1) L-Glutamate => N-Acetyl-L-glutamate. Acetyl-CoA + L-Glutamate <=> CoA + N-Acetyl-L-glutamate (R00259, EC 2.3.1.1). Catalysed by amino-acid N-acetyltransferase: argA (VA613_00940).
(2) N-Acetyl-L-glutamate => N-Acetyl-L-glutamate 5-phosphate. ATP + N-Acetyl-L-glutamate <=> ADP + N-Acetyl-L-glutamate 5-phosphate (R02649, EC 2.7.2.8). Catalysed by acetylglutamate kinase: argB (VA613_14300).
(3) N-Acetyl-L-glutamate 5-phosphate => N-Acetyl-L-glutamate 5-semialdehyde. N-Acetyl-L-glutamate 5-semialdehyde + Orthophosphate + NADP+ <=> N-Acetyl-L-glutamate 5-phosphate + NADPH + H+ (R03443, EC 1.2.1.38). Catalysed by N-acetyl-gamma-glutamyl-phosphate reductase: argC (VA613_02610).
(4) N-Acetyl-L-glutamate 5-semialdehyde => N-Acetylornithine. N-Acetylornithine + 2-Oxoglutarate <=> N-Acetyl-L-glutamate 5-semialdehyde + L-Glutamate (R02283, EC 2.6.1.11). Catalysed by acetylornithine/N-succinyldiaminopimelate aminotransferase: VA613_10200.
(5) N-Acetylornithine => L-Ornithine. Reaction R00669 or R02282.

## Reaction sequence 2 (genes listed for only part of it)
(1) Ammonia => L-Glutamine. ATP + L-Glutamate + Ammonia <=> ADP + Orthophosphate + L-Glutamine (R00253, EC 6.3.1.2). Catalysed by glutamine synthetase: glnA (VA613_13350).
(2) L-Glutamine => Carbamoyl phosphate. 2 ATP + L-Glutamine + HCO3- + H2O <=> 2 ADP + Orthophosphate + L-Glutamate + Carbamoyl phosphate (R00575, EC 6.3.5.5). Catalysed by carbamoyl-phosphate synthase large subunit: carB (VA613_07715); carbamoyl-phosphate synthase small subunit: carA (VA613_07720).
(3) Carbamoyl phosphate => L-Citrulline. Carbamoyl phosphate + L-Ornithine <=> Orthophosphate + L-Citrulline (R01398, EC 2.1.3.3). Catalysed by ornithine carbamoyltransferase: argF (VA613_10195).
(4) L-Citrulline => N-(L-Arginino)succinate. Reaction R01954.
(5) N-(L-Arginino)succinate => L-Arginine. N-(L-Arginino)succinate <=> Fumarate + L-Arginine (R01086, EC 4.3.2.1). Catalysed by argininosuccinate lyase: argH (VA613_01400).
(6) L-Arginine => CO2 + Ammonia. Reaction R13308.

## Further reactions
L-Arginine => L-Ornithine + Urea. L-Arginine + H2O <=> L-Ornithine + Urea (R00551, EC 3.5.3.1). Catalysed by arginase: VA613_00365.
L-Glutamine => Ammonia. L-Glutamine + H2O <=> L-Glutamate + Ammonia (R00256, EC 6.3.5.5). Catalysed by carbamoyl-phosphate synthase large subunit: carB; carbamoyl-phosphate synthase small subunit: carA.

This pathway is Arginine biosynthesis - Thiobacillus sedimenti.
KEGG pathway tsw00220
Class: Metabolism > Amino acid metabolism

## Modules complete in this genome
Ornithine biosynthesis, glutamate => ornithine (M00028)
